Transport, Outer Membrane in Actinomadura chibensis NBRC 106107
Subsystem of EMBL GEMs Actinomadura chibensis NBRC 106107, a genome-scale metabolic model of Actinomadura chibensis NBRC 106107. It holds 21 reactions and 2 genes.
The model file names no subsystems; reactions are grouped by the subsystem or pathway that their identifiers have in BiGG, VMH, KEGG or MetaCyc, so a group may be only a fragment of its pathway.

- 3-Methylbutanoic acid [extracellular space] <-> 3-Methylbutanoic acid [periplasm]. 3-methylbutanoic acid transport via diffusion (extracellular to periplasm), encoded by WP_083981190.1.
- 4-Hydroxybenzaldehyde [extracellular space] <-> 4-Hydroxybenzaldehyde [periplasm]. 4-hydroxybenzaldehyde transport via diffusion (extracellular to periplasm), encoded by WP_083981190.1.
- 4-Hydroxybenzoate [extracellular space] <-> 4-Hydroxybenzoate [periplasm]. 4-Hydroxybenzoate transport (extracellular), encoded by WP_083981190.1.
- Arsenate [extracellular space] <-> Arsenate [periplasm]. Arsenate transporter (extracellular to periplasm), encoded by WP_083981190.1.
- Catechol [extracellular space] <-> Catechol [periplasm]. Catechol transport via diffusion  extracellular to periplasm, no gene assigned.
- Deoxyadenosine [extracellular space] <-> Deoxyadenosine [periplasm]. Deoxyadenosine transport via diffusion (extracellular to periplasm), no gene assigned.
- Deoxycytidine [extracellular space] <-> Deoxycytidine [periplasm]. Deoxycytidine transport via diffusion (extracellular to periplasm), no gene assigned.
- Dodecanoate (n-C12:0) [extracellular space] -> Dodecanoate (n-C12:0) [periplasm]. Fatty acid (dodecanoate) transport via facilitated irreversible diffusion (extracellular to periplasm), no gene assigned.
- Guanine [extracellular space] <-> Guanine [periplasm]. Guanine transport via diffusion (extracellular to periplasm), encoded by WP_083981190.1.
- 4-Hydroxyphenylacetate [extracellular space] <-> 4-Hydroxyphenylacetate [periplasm]. 4-hydroxyphenylacetate transport via diffusion (extracellular to periplasm), encoded by WP_067885780.1.
- Isobutyrate [extracellular space] <-> Isobutyrate [periplasm]. Isobutyrate transport via diffusion (extracellular to periplasm), encoded by WP_083981190.1.
- Inosine [extracellular space] <-> Inosine [periplasm]. Inosine transport via diffusion (extracellular to periplasm), no gene assigned.
- L-Cysteate [extracellular space] <-> L-Cysteate [periplasm]. L-cysteate transport via ABC system  (extracellular to periplasm), encoded by WP_083981190.1.
- Octadecanoate (n-C18:0) [extracellular space] -> Octadecanoate (n-C18:0) [periplasm]. Octadecanoate transport via facilitated irreversible diffusion (extracellular to periplasm), no gene assigned.
- Octadecenoate (n-C18:1) [extracellular space] -> Octadecenoate (n-C18:1) [periplasm]. Octadecenoate (n-C18:1) transport via facilitated irreversible diffusion (extracellular to periplasm), no gene assigned.
- Oxalate [extracellular space] <-> Oxalate [periplasm]. Oxalate:Formate antiporter (extracellular to periplasm), encoded by WP_083981190.1.
- Protoheme [periplasm] -> Protoheme [extracellular space]. Protoheme transport irreversible out via diffusion (periplasm to extracellular), no gene assigned.
- P-methyltoluene [extracellular space] <-> P-methyltoluene [periplasm]. P Xylt1, no gene assigned.
- Toluene [extracellular space] <-> Toluene [periplasm]. Toluene  outer membrane porin transport, encoded by WP_083981190.1.
- Tetradecanoate (n-C14:0) [extracellular space] -> Tetradecanoate (n-C14:0) [periplasm]. Tetradecanoate transport via facilitated irreversible diffusion (extracellular to periplasm), no gene assigned.
- Vanillate [extracellular space] <-> Vanillate [periplasm]. Vanillate transport via diffusion  extracellular to periplasm, no gene assigned.